Carbapenem biosynthesis - Aurantimicrobium minutum
KEGG pathway amin00332
Organism: Aurantimicrobium minutum (Prokaryotes > Bacteria > Actinomycetota > Aurantimicrobium)
Genes are placed on KEGG's reference pathway by orthology. The organism may not use every step.
Only part of this genome's gene assignments is listed here.
Class: Metabolism > Biosynthesis of other secondary metabolites

Reactions
- L-Glutamate => L-Glutamyl 5-phosphate. ATP + L-Glutamate <=> ADP + L-Glutamyl 5-phosphate (R00239, EC 2.7.2.11). Catalysed by glutamate 5-kinase: AUMI_16440.
- L-Glutamyl 5-phosphate => L-Glutamate 5-semialdehyde. L-Glutamate 5-semialdehyde + Orthophosphate + NADP+ <=> L-Glutamyl 5-phosphate + NADPH + H+ (R03313, EC 1.2.1.41). Catalysed by glutamate-5-semialdehyde dehydrogenase: AUMI_16430.
